LPS lipid A biosynthesis in Agrilactobacillus composti DSM 18527 = JCM 14202

Class: Bacterial outer membrane biogenesis. Proteins placed by automatic annotation (unreviewed entries).

Member: glucosamine-1-phosphate N-acetyltransferase (EC 2.3.1.157); UDP-N-acetylglucosamine diphosphorylase (EC 2.7.7.23). Genes: glmU (FC83_GL000617, X0PP61)
  alpha-D-glucosamine 1-phosphate + acetyl-CoA = N-acetyl-alpha-D-glucosamine 1-phosphate + CoA + H(+) [RHEA:13725]
  N-acetyl-alpha-D-glucosamine 1-phosphate + UTP + H(+) = UDP-N-acetyl-alpha-D-glucosamine + diphosphate [RHEA:13509]
